PDE4B
Organism: Homo sapiens

Predicted complexes listed under this subunit:
PDE4B, PDE4D [hu.MAP2, hu.MAP3]
ITPKB, PDE4B, PDE4D [hu.MAP2, hu.MAP3]